MapMan bin: Protein homeostasis > protein quality control > plastidial Hsp70 chaperone system > nucleotide exchange factor (CGE)
Species: Oryza sativa ssp. japonica
Database: MapMan bin assignment (PLAZA 5.0)
Identifier: 19.1.4.3
Parent bin: Protein homeostasis > protein quality control > plastidial Hsp70 chaperone system

Genes assigned to this bin (2):
- LOC4329960 (uncharacterized LOC4329960)
- LOC4335871 (uncharacterized LOC4335871)
